Organism: Faunimonas pinastri. Proteins placed by automatic annotation (unreviewed entries).

Sub-pathway: (S)-malate from isocitrate
Step 2 of 2: malate synthase (EC 2.3.3.9). Genes: glcB (SAMN05216548_101161, A0A1H8ZHN9)
  glyoxylate + acetyl-CoA + H2O = (S)-malate + CoA + H(+) [RHEA:18181]

Pathway: glyoxylate cycle (carbohydrate metabolism) in Faunimonas pinastri.
